One subsystem of EMBL GEMs Haemophilus felis CCUG 31170, a genome-scale metabolic model of Haemophilus felis CCUG 31170: 194 reactions and 7 genes (part 1 of 2).
The model file names no subsystems; reactions are grouped by the subsystem or pathway that their identifiers have in BiGG, VMH, KEGG or MetaCyc, so a group may be only a fragment of its pathway.

1. (S)-Propane-1,2-diol transport via diffusion (extracellular to periplasm)
   (S)-Propane-1,2-diol [extracellular space] ⇌ (S)-Propane-1,2-diol [periplasm]
   Genes: WP_078239524.1 or WP_078239608.1 or WP_078239987.1

2. 23cAMP transport via diffusion (extracellular to periplasm)
   2',3'-Cyclic AMP [extracellular space] ⇌ 2',3'-Cyclic AMP [periplasm]
   Genes: WP_078239524.1 or WP_078239608.1 or WP_078239987.1

3. 23cCMP transport via diffusion (extracellular to periplasm)
   2',3'-Cyclic CMP [extracellular space] ⇌ 2',3'-Cyclic CMP [periplasm]
   Genes: WP_078239524.1 or WP_078239608.1 or WP_078239987.1

4. 23cGMP transport via diffusion (extracellular to periplasm)
   2',3'-Cyclic GMP [extracellular space] ⇌ 2',3'-Cyclic GMP [periplasm]
   Genes: WP_078239524.1 or WP_078239608.1 or WP_078239987.1

5. 23cUMP transport via diffusion (extracellular to periplasm)
   2',3'-Cyclic UMP [extracellular space] ⇌ 2',3'-Cyclic UMP [periplasm]
   Genes: WP_078239524.1 or WP_078239608.1 or WP_078239987.1

6. D Glycerate 2 phosphate transport via diffusion extracellular to periplasm
   D-Glycerate 2-phosphate [extracellular space] ⇌ D-Glycerate 2-phosphate [periplasm]
   Genes: WP_078239152.1 or WP_078239524.1 or WP_078239987.1

7. 3AMP transport via diffusion (extracellular to periplasm)
   3'-AMP [extracellular space] ⇌ 3'-AMP [periplasm]
   Genes: WP_078239524.1 or WP_078239608.1 or WP_078239987.1

8. 3CMP transport via diffusion (extracellular to periplasm)
   3'-cmp [extracellular space] ⇌ 3'-cmp [periplasm]
   Genes: WP_078239524.1 or WP_078239608.1 or WP_078239987.1

9. 3GMP transport via diffusion (extracellular to periplasm)
   3'-GMP [extracellular space] ⇌ 3'-GMP [periplasm]
   Genes: WP_078239524.1 or WP_078239608.1 or WP_078239987.1

10. 3-hydroxypropionate transport via diffusion (extracellular to periplasm)
   3-Hydroxypropanoate [extracellular space] ⇌ 3-Hydroxypropanoate [periplasm]
   Genes: WP_078239524.1 or WP_078239608.1 or WP_078239987.1

11. LalaDgluMdap (tripeptide) transport via diffusion (extracellular to periplasm)
   L-alanine-D-glutamate-meso-2,6-diaminoheptanedioate [extracellular space] ⇌ L-alanine-D-glutamate-meso-2,6-diaminoheptanedioate [periplasm]
   Genes: WP_078239524.1 or WP_078239608.1 or WP_078239987.1

12. 3 Phospho D glycerate transport via diffusion extracellular to periplasm
   3-Phospho-D-glycerate [extracellular space] ⇌ 3-Phospho-D-glycerate [periplasm]
   Genes: WP_078239152.1 or WP_078239524.1 or WP_078239987.1

13. 3UMP transport via diffusion (extracellular to periplasm)
   3'-UMP [extracellular space] ⇌ 3'-UMP [periplasm]
   Genes: WP_078239524.1 or WP_078239608.1 or WP_078239987.1

14. 4-hydroxyphenylacetaldehyde transport via diffusion (extracellular to periplasm)
   4-Hydroxyphenylacetaldehyde [extracellular space] ⇌ 4-Hydroxyphenylacetaldehyde [periplasm]
   Genes: WP_078239524.1 or WP_078239608.1 or WP_078239987.1

15. LalaDgluMdapDala (pentapeptide) transport via diffusion (extracellular to periplasm)
   L-alanine-D-glutamate-meso-2,6-diaminoheptanedioate-D-alanine [extracellular space] ⇌ L-alanine-D-glutamate-meso-2,6-diaminoheptanedioate-D-alanine [periplasm]
   Genes: WP_078239524.1 or WP_078239608.1 or WP_078239987.1

16. 4-aminobutyrate transport via diffusion (extracellular to periplasm)
   4-Aminobutanoate [extracellular space] ⇌ 4-Aminobutanoate [periplasm]
   Genes: WP_078239524.1 or WP_078239608.1 or WP_078239987.1

17. Acetaldehyde transport via diffusion (extracellular to periplasm)
   Acetaldehyde [extracellular space] ⇌ Acetaldehyde [periplasm]
   Genes: WP_078239524.1 or WP_078239608.1 or WP_078239987.1

18. N-acetyl-D-galactosamine 1-phosphate transport via diffusion (extracellular to periplasm)
   N-Acetyl-D-galactosamine 1-phosphate [extracellular space] ⇌ N-Acetyl-D-galactosamine 1-phosphate [periplasm]
   Genes: WP_078239524.1 or WP_078239608.1 or WP_078239987.1

19. N-acetyl-D-glucosamine 1-phosphate transport via diffusion (extracellular to periplasm)
   N-Acetyl-D-glucosamine 1-phosphate [extracellular space] ⇌ N-Acetyl-D-glucosamine 1-phosphate [periplasm]
   Genes: WP_078239524.1 or WP_078239608.1 or WP_078239987.1

20. N-Acetyl-D-glucosamine transport via diffusion (extracellular to periplasm)
   N-Acetyl-D-glucosamine [extracellular space] ⇌ N-Acetyl-D-glucosamine [periplasm]
   Genes: WP_078239524.1 or WP_078239608.1 or WP_078239987.1

21. N-acetyl-D-mannosamine transport via diffusion (extracellular to periplasm)
   N-Acetyl-D-mannosamine [extracellular space] ⇌ N-Acetyl-D-mannosamine [periplasm]
   Genes: WP_078239524.1 or WP_078239608.1 or WP_078239987.1

22. Cisaconitat transport via diffusion extracellular to periplasm
   Cis-Aconitate [extracellular space] ⇌ Cis-Aconitate [periplasm]
   Genes: WP_078239152.1 or WP_078239524.1 or WP_078239987.1

23. Acetate transport via diffusion (extracellular to periplasm)
   Acetate [extracellular space] ⇌ Acetate [periplasm]
   Genes: WP_078239524.1 or WP_078239608.1 or WP_078239987.1

24. Agmatine transport via diffusion (extracellular to periplasm)
   Agmatine [extracellular space] ⇌ Agmatine [periplasm]
   Genes: WP_078239524.1 or WP_078239608.1 or WP_078239987.1

25. D-alanyl-D-alanine (DalaDala) transport via diffusion (extracellular to periplasm)
   D-Alanyl-D-alanine [extracellular space] ⇌ D-Alanyl-D-alanine [periplasm]
   Genes: WP_078239524.1 or WP_078239608.1 or WP_078239987.1

26. L-alanine transport via diffusion (extracellular to periplasm)
   L-Alanine [extracellular space] ⇌ L-Alanine [periplasm]
   Genes: WP_078239524.1 or WP_078239608.1 or WP_078239987.1

27. AMP transport via diffusion (extracellular to periplasm)
   AMP [extracellular space] ⇌ AMP [periplasm]
   Genes: WP_078239524.1 or WP_078239608.1 or WP_078239987.1

28. GlcNAc-anhMurNAc transport via diffusion (extracellular to periplasm)
   N-Acetyl-D-glucosamine(anhydrous)N-Acetylmuramic acid [extracellular space] ⇌ N-Acetyl-D-glucosamine(anhydrous)N-Acetylmuramic acid [periplasm]
   Genes: WP_078239524.1 or WP_078239608.1 or WP_078239987.1

29. L-arabinose transport via diffusion (extracellular to periplasm)
   L-Arabinose [extracellular space] ⇌ L-Arabinose [periplasm]
   Genes: WP_078239524.1 or WP_078239608.1 or WP_078239987.1

30. L-arginine transport via diffusion (extracellular to periplasm)
   L-Arginine [extracellular space] ⇌ L-Arginine [periplasm]
   Genes: WP_078239524.1 or WP_078239608.1 or WP_078239987.1

31. L-asparagine transport via diffusion (extracellular to periplasm)
   L-Asparagine [extracellular space] ⇌ L-Asparagine [periplasm]
   Genes: WP_078239524.1 or WP_078239608.1 or WP_078239987.1

32. L-aspartate transport via diffusion (extracellular to periplasm)
   L-Aspartate [extracellular space] ⇌ L-Aspartate [periplasm]
   Genes: WP_078239524.1 or WP_078239608.1 or WP_078239987.1

33. Beta-alanine transport via diffusion (extracellular to periplasm)
   Beta-Alanine [extracellular space] ⇌ Beta-Alanine [periplasm]
   Genes: WP_078239524.1 or WP_078239608.1 or WP_078239987.1

34. Butyrate transport via diffusion (extracellular to periplasm)
   Butyrate (n-C4:0) [extracellular space] ⇌ Butyrate (n-C4:0) [periplasm]
   Genes: WP_078239524.1 or WP_078239608.1 or WP_078239987.1

35. Calcium (Ca+2) transport via diffusion (extracellular to periplasm), EC 3.6.3.8
   Calcium [extracellular space] ⇌ Calcium [periplasm]
   Genes: WP_078239524.1 or WP_078239608.1 or WP_078239987.1

36. L-Cysteinylglycine transport via diffusion (extracellular to periplasm)
   Cys-Gly [extracellular space] ⇌ Cys-Gly [periplasm]
   Genes: WP_078239524.1 or WP_078239608.1 or WP_078239987.1

37. Choline transport via diffusion (extracellular to periplasm)
   Choline [extracellular space] ⇌ Choline [periplasm]
   Genes: WP_078239524.1 or WP_078239608.1 or WP_078239987.1

38. Chitobiose transport via diffusion (extracellular to periplasm)
   N,N'-diacetylchitobiose [extracellular space] ⇌ N,N'-diacetylchitobiose [periplasm]
   Genes: WP_078239524.1 or WP_078239608.1 or WP_078239987.1

39. Cellobiose transport transport via diffusion extracellular to periplasm
   Cellobiose [extracellular space] ⇌ Cellobiose [periplasm]
   Genes: WP_078239152.1 or WP_078239524.1 or WP_078239608.1 or WP_078239987.1

40. Cellobiose transport via permease
   Cellobiose [periplasm] → Cellobiose [cytosol]

41. Chloride (Cl-1) transport via diffusion (extracellular to periplasm)
   Chloride [extracellular space] ⇌ Chloride [periplasm]
   Genes: WP_078239524.1 or WP_078239608.1 or WP_078239987.1

42. CMP transport via diffusion (extracellular to periplasm)
   CMP [extracellular space] ⇌ CMP [periplasm]
   Genes: WP_078239524.1 or WP_078239608.1 or WP_078239987.1

43. CO2 transport via diffusion (extracellular to periplasm)
   CO2 [extracellular space] ⇌ CO2 [periplasm]
   Genes: WP_078239524.1 or WP_078239608.1 or WP_078239987.1

44. Cobalt (Co+2) transport via diffusion (extracellular to periplasm)
   Co2+ [extracellular space] ⇌ Co2+ [periplasm]
   Genes: WP_078239524.1 or WP_078239608.1 or WP_078239987.1

45. Cytosine transport via diffusion (extracellular to periplasm)
   Cytosine [extracellular space] ⇌ Cytosine [periplasm]
   Genes: WP_078239524.1 or WP_078239608.1 or WP_078239987.1

46. Copper (Cu+2) transport via diffusion (extracellular to periplasm)
   Cu2+ [extracellular space] ⇌ Cu2+ [periplasm]
   Genes: WP_078239524.1 or WP_078239608.1 or WP_078239987.1

47. Copper (Cu+1) transport via diffusion (extracellular to periplasm)
   Cu+ [extracellular space] ⇌ Cu+ [periplasm]
   Genes: WP_078239524.1 or WP_078239608.1 or WP_078239987.1

48. L-cysteine transport via diffusion (extracellular to periplasm)
   L-Cysteine [extracellular space] ⇌ L-Cysteine [periplasm]
   Genes: WP_078239524.1 or WP_078239608.1 or WP_078239987.1

49. Cytidine transport via diffusion (extracellular to periplasm)
   Cytidine [extracellular space] ⇌ Cytidine [periplasm]
   Genes: WP_078239524.1 or WP_078239608.1 or WP_078239987.1

50. D-Alanine transport via diffusion (extracellular to periplasm)
   D-Alanine [extracellular space] ⇌ D-Alanine [periplasm]
   Genes: WP_078239524.1 or WP_078239608.1 or WP_078239987.1

51. DAMP transport via diffusion (extracellular to periplasm)
   DAMP [extracellular space] ⇌ DAMP [periplasm]
   Genes: WP_078239524.1 or WP_078239608.1 or WP_078239987.1

52. D-arabinose transport via diffusion (extracellular to periplasm)
   D Arabinose [extracellular space] ⇌ D Arabinose [periplasm]
   Genes: WP_078239152.1 or WP_078239524.1 or WP_078239608.1 or WP_078239987.1

53. Decanoate transport via diffusion (extracellular to periplasm)
   Decanoate (n-C10:0) [extracellular space] ⇌ Decanoate (n-C10:0) [periplasm]
   Genes: WP_078239524.1 or WP_078239608.1 or WP_078239987.1

54. DCMP transport via diffusion (extracellular to periplasm)
   DCMP [extracellular space] ⇌ DCMP [periplasm]
   Genes: WP_078239524.1 or WP_078239608.1 or WP_078239987.1

55. DGMP transport via diffusion (extracellular to periplasm)
   DGMP [extracellular space] ⇌ DGMP [periplasm]
   Genes: WP_078239524.1 or WP_078239608.1 or WP_078239987.1

56. Deoxyguanosine transport via diffusion (extracellular to periplasm)
   Deoxyguanosine [extracellular space] ⇌ Deoxyguanosine [periplasm]
   Genes: WP_078239524.1 or WP_078239608.1 or WP_078239987.1

57. Dihydroxyacetone transport via diffusion (extracellular to periplasm)
   Dihydroxyacetone [extracellular space] ⇌ Dihydroxyacetone [periplasm]
   Genes: WP_078239524.1 or WP_078239608.1 or WP_078239987.1

58. DIMP transport via diffusion (extracellular to periplasm)
   DIMP [extracellular space] ⇌ DIMP [periplasm]
   Genes: WP_078239524.1 or WP_078239608.1 or WP_078239987.1

59. Deoxyinosine transport via diffusion (extracellular to periplasm)
   Deoxyinosine [extracellular space] ⇌ Deoxyinosine [periplasm]
   Genes: WP_078239524.1 or WP_078239608.1 or WP_078239987.1

60. D-lactate transport via diffusion (extracellular to periplasm)
   D-Lactate [extracellular space] ⇌ D-Lactate [periplasm]
   Genes: WP_078239524.1 or WP_078239608.1 or WP_078239987.1

61. Dimethyl sulfoxide transport via diffusion (extracellular to periplasm)
   Dimethyl sulfoxide [extracellular space] ⇌ Dimethyl sulfoxide [periplasm]
   Genes: WP_078239524.1 or WP_078239608.1 or WP_078239987.1

62. Dimethyl sulfide transport via diffusion (extracellular to periplasm)
   Dimethyl sulfide [extracellular space] ⇌ Dimethyl sulfide [periplasm]
   Genes: WP_078239524.1 or WP_078239608.1 or WP_078239987.1

63. Deoxyribose transport via diffusion extracellular to periplasm
   Deoxyribose [extracellular space] ⇌ Deoxyribose [periplasm]
   Genes: WP_078239152.1 or WP_078239524.1 or WP_078239987.1

64. DTMP transport via diffusion (extracellular to periplasm)
   DTMP [extracellular space] ⇌ DTMP [periplasm]
   Genes: WP_078239524.1 or WP_078239608.1 or WP_078239987.1

65. DUMP transport via diffusion (extracellular to periplasm)
   DUMP [extracellular space] ⇌ DUMP [periplasm]
   Genes: WP_078239524.1 or WP_078239608.1 or WP_078239987.1

66. Ethanolamine transport via diffusion (extracellular)
   Ethanolamine [extracellular space] ⇌ Ethanolamine [periplasm]
   Genes: WP_078239524.1 or WP_078239608.1 or WP_078239987.1

67. Ethanol transport via diffusion (extracellular to periplasm)
   Ethanol [extracellular space] ⇌ Ethanol [periplasm]
   Genes: WP_078239524.1 or WP_078239608.1 or WP_078239987.1

68. Formaldehyde transport via diffusion (extracellular to periplasm)
   Formaldehyde [extracellular space] ⇌ Formaldehyde [periplasm]
   Genes: WP_078239524.1 or WP_078239608.1 or WP_078239987.1

69. Iron (II) transport via diffusion (extracellular to periplasm)
   Fe2+ [extracellular space] ⇌ Fe2+ [periplasm]
   Genes: WP_078239524.1 or WP_078239608.1 or WP_078239987.1

70. Iron (III) transport via diffusion (extracellular to periplasm)
   Fe3+ [extracellular space] ⇌ Fe3+ [periplasm]
   Genes: WP_078239524.1 or WP_078239608.1 or WP_078239987.1

71. Formamide transport via diffusion extracellular to periplasm
   Formamide [extracellular space] ⇌ Formamide [periplasm]
   Genes: WP_078239152.1 or WP_078239524.1 or WP_078239987.1

72. Formate transport via diffusion (extracellular to periplasm)
   Formate [extracellular space] ⇌ Formate [periplasm]
   Genes: WP_078239524.1 or WP_078239608.1 or WP_078239987.1

73. D-fructose transport via diffusion (extracellular to periplasm)
   D-Fructose [extracellular space] ⇌ D-Fructose [periplasm]
   Genes: WP_078239524.1 or WP_078239608.1 or WP_078239987.1

74. L-fucose transport via diffusion (extracellular to periplasm)
   L-Fucose [extracellular space] ⇌ L-Fucose [periplasm]
   Genes: WP_078239524.1 or WP_078239608.1 or WP_078239987.1

75. Fumarate transport via diffusion (extracellular to periplasm)
   Fumarate [extracellular space] ⇌ Fumarate [periplasm]
   Genes: WP_078239524.1 or WP_078239608.1 or WP_078239987.1

76. D-glucose 1-phosphate transport via diffusion
   D-Glucose 1-phosphate [extracellular space] ⇌ D-Glucose 1-phosphate [periplasm]
   Genes: WP_078239524.1 or WP_078239608.1 or WP_078239987.1

77. Glycero-3-phosphocholine transport via diffusion (extracellular to periplasm)
   Sn-Glycero-3-phosphocholine [extracellular space] ⇌ Sn-Glycero-3-phosphocholine [periplasm]
   Genes: WP_078239524.1 or WP_078239608.1 or WP_078239987.1

78. Glycero-3-phosphoethanolamine transport via diffusion (extracellular to periplasm)
   Sn-Glycero-3-phosphoethanolamine [extracellular space] ⇌ Sn-Glycero-3-phosphoethanolamine [periplasm]
   Genes: WP_078239524.1 or WP_078239608.1 or WP_078239987.1

79. Glycerophoglycerol transport via diffusion (extracellular to periplasm)
   Glycerophosphoglycerol [extracellular space] ⇌ Glycerophosphoglycerol [periplasm]
   Genes: WP_078239524.1 or WP_078239608.1 or WP_078239987.1

80. Glycero-3-phospho-1-inositol transport via diffusion (extracellular to periplasm)
   Sn-Glycero-3-phospho-1-inositol [extracellular space] ⇌ Sn-Glycero-3-phospho-1-inositol [periplasm]
   Genes: WP_078239524.1 or WP_078239608.1 or WP_078239987.1

81. Glycerophosphserine transport via diffusion (extracellular to periplasm)
   Glycerophosphoserine [extracellular space] ⇌ Glycerophosphoserine [periplasm]
   Genes: WP_078239524.1 or WP_078239608.1 or WP_078239987.1

82. D-galactose 1-phosphate transport via diffusion (extracellular to periplasm)
   Alpha-D-Galactose 1-phosphate [extracellular space] ⇌ Alpha-D-Galactose 1-phosphate [periplasm]
   Genes: WP_078239524.1 or WP_078239608.1 or WP_078239987.1

83. Beta D-galactose transport via diffusion (extracellular to periplasm)
   Beta D-Galactose [extracellular space] ⇌ Beta D-Galactose [periplasm]
   Genes: WP_078239524.1 or WP_078239608.1 or WP_078239987.1

84. D-galactose transport via diffusion (extracellular to periplasm)
   D-Galactose [extracellular space] ⇌ D-Galactose [periplasm]
   Genes: WP_078239524.1 or WP_078239608.1 or WP_078239987.1

85. Galactitol transport via diffusion (extracellular to periplasm)
   Galactitol [extracellular space] ⇌ Galactitol [periplasm]
   Genes: WP_078239524.1 or WP_078239608.1 or WP_078239987.1

86. D-glucosamine transport via diffusion (extracellular to periplasm)
   D-Glucosamine [extracellular space] ⇌ D-Glucosamine [periplasm]
   Genes: WP_078239524.1 or WP_078239608.1 or WP_078239987.1

87. D-gluconate transport via diffusion (extracellular to periplasm)
   D-Gluconate [extracellular space] ⇌ D-Gluconate [periplasm]
   Genes: WP_078239524.1 or WP_078239608.1 or WP_078239987.1

88. Glucose transport via diffusion (extracellular to periplasm)
   D-Glucose [extracellular space] ⇌ D-Glucose [periplasm]
   Genes: WP_078239524.1 or WP_078239608.1 or WP_078239987.1

89. D-glucuronate 1-phosphate transport via diffusion (extracellular to periplasm)
   D-Glucuronate 1-phosphate [extracellular space] ⇌ D-Glucuronate 1-phosphate [periplasm]
   Genes: WP_078239524.1 or WP_078239608.1 or WP_078239987.1

90. D-glucuronat transport via diffusion (extracellular to periplasm)
   D-Glucuronate [extracellular space] ⇌ D-Glucuronate [periplasm]
   Genes: WP_078239524.1 or WP_078239608.1 or WP_078239987.1

91. L-glutamine transport via diffusion (extracellular to periplasm)
   L-Glutamine [extracellular space] ⇌ L-Glutamine [periplasm]
   Genes: WP_078239524.1 or WP_078239608.1 or WP_078239987.1

92. L-glutamate transport via diffusion (extracellular to periplasm)
   L-Glutamate [extracellular space] ⇌ L-Glutamate [periplasm]
   Genes: WP_078239524.1 or WP_078239608.1 or WP_078239987.1

93. Glyceraldehyde transport via diffusion (extracellular to periplasm)
   D-Glyceraldehyde [extracellular space] ⇌ D-Glyceraldehyde [periplasm]
   Genes: WP_078239524.1 or WP_078239608.1 or WP_078239987.1

94. Glycine betaine transport via diffusion (extracellular to periplasm)
   Glycine betaine [extracellular space] ⇌ Glycine betaine [periplasm]
   Genes: WP_078239524.1 or WP_078239608.1 or WP_078239987.1

95. Glycerol-2-phosphate transport via diffusion (extracellular to periplasm)
   Glycerol 2-phosphate [extracellular space] ⇌ Glycerol 2-phosphate [periplasm]
   Genes: WP_078239524.1 or WP_078239608.1 or WP_078239987.1

96. Glycerol-3-phosphate transport via diffusion (extracellular to periplasm)
   Glycerol 3-phosphate [extracellular space] ⇌ Glycerol 3-phosphate [periplasm]
   Genes: WP_078239524.1 or WP_078239608.1 or WP_078239987.1

Subsystem: Transport, Outer Membrane Porin